Gluconeogenesis in Effusibacillus dendaii skT53

Genome GCF_015097055.1 (Bacilli); 3 of 6 orthologous groups present.

- PpsA, Phosphoenolpyruvate synthase/pyruvate phosphate dikinase (COG0574; EC 2.7.9.1;EC 2.7.9.2): skT53_RS06120 (WP_200760233.1, 882 aa)
  pyruvate + phosphate + ATP = phosphoenolpyruvate + AMP + diphosphate + H(+); pyruvate + ATP + H2O = phosphoenolpyruvate + AMP + phosphate + 2 H(+)
- PckA, Phosphoenolpyruvate carboxykinase, ATP-dependent (COG1866; EC 4.1.1.49): skT53_RS09075 (WP_200760739.1, 526 aa)
  oxaloacetate + ATP = phosphoenolpyruvate + ADP + CO2
- SuhB, Archaeal fructose-1,6-bisphosphatase (COG0483; EC 3.1.3.11): skT53_RS08780 (WP_200760693.1, 276 aa)
  beta-D-fructose 1,6-bisphosphate + H2O = beta-D-fructose 6-phosphate + phosphate
Not found in this genome: PckG (COG1274), Fbp (COG0158), FbpC (COG3855)
